# Carbohydrate metabolism > galactose metabolism > D-galactokinase

Organism: Sequoiadendron giganteum
Source: MapMan bin assignment (PLAZA 5.0)

Genes assigned to this bin (1):
- SEGI_35047

Identifier: 3.7.1
Parent bin: Carbohydrate metabolism > galactose metabolism
